Fatty acid biosynthesis - Aerococcus christensenii
KEGG pathway acg00061
Organism: Aerococcus christensenii (Prokaryotes > Bacteria > Bacilli > Aerococcus)
Genes are placed on KEGG's reference pathway by orthology. The organism may not use every step.
Class: Metabolism > Lipid metabolism

## Reactions
Acetoacetyl-[acp] <=> (3R)-3-Hydroxybutanoyl-[acyl-carrier protein]. (3R)-3-Hydroxybutanoyl-[acyl-carrier protein] + NADP+ <=> Acetoacetyl-[acp] + NADPH + H+ (R04533, EC 1.1.1.100). Catalysed by 3-oxoacyl-[acyl-carrier protein] reductase: AWM71_06310, AWM71_06410, AWM71_07055, AWM71_07425.
But-2-enoyl-[acyl-carrier protein] <=> Butyryl-[acp]. Butyryl-[acp] + NAD+ <=> But-2-enoyl-[acyl-carrier protein] + NADH + H+ (R04429, EC 1.3.1.9). Catalysed by enoyl-[acyl-carrier protein] reductase II: AWM71_02435.
3-Oxohexanoyl-[acp] <=> (3R)-3-Hydroxyhexanoyl-[acyl-carrier protein]. (3R)-3-Hydroxyhexanoyl-[acyl-carrier protein] + NADP+ <=> 3-Oxohexanoyl-[acp] + NADPH + H+ (R04953, EC 1.1.1.100). Catalysed by 3-oxoacyl-[acyl-carrier protein] reductase: AWM71_06310, AWM71_06410, AWM71_07055, AWM71_07425.
trans-Hex-2-enoyl-[acp] <=> Hexanoyl-[acp]. Hexanoyl-[acp] + NAD+ <=> trans-Hex-2-enoyl-[acp] + NADH + H+ (R04955, EC 1.3.1.9). Catalysed by enoyl-[acyl-carrier protein] reductase II: AWM71_02435.
3-Oxooctanoyl-[acp] <=> (3R)-3-Hydroxyoctanoyl-[acyl-carrier protein]. (3R)-3-Hydroxyoctanoyl-[acyl-carrier protein] + NADP+ <=> 3-Oxooctanoyl-[acp] + NADPH + H+ (R04536, EC 1.1.1.100). Catalysed by 3-oxoacyl-[acyl-carrier protein] reductase: AWM71_06310, AWM71_06410, AWM71_07055, AWM71_07425.
trans-Oct-2-enoyl-[acp] <=> Octanoyl-[acp]. Octanoyl-[acp] + NAD+ <=> trans-Oct-2-enoyl-[acp] + NADH + H+ (R04958, EC 1.3.1.9). Catalysed by enoyl-[acyl-carrier protein] reductase II: AWM71_02435.
3-Oxodecanoyl-[acp] <=> (3R)-3-Hydroxydecanoyl-[acyl-carrier protein]. (3R)-3-Hydroxydecanoyl-[acyl-carrier protein] + NADP+ <=> 3-Oxodecanoyl-[acp] + NADPH (R04534, EC 1.1.1.100). Catalysed by 3-oxoacyl-[acyl-carrier protein] reductase: AWM71_06310, AWM71_06410, AWM71_07055, AWM71_07425.
trans-Dec-2-enoyl-[acp] <=> Decanoyl-[acp]. Decanoyl-[acp] + NAD+ <=> trans-Dec-2-enoyl-[acp] + NADH + H+ (R04961, EC 1.3.1.9). Catalysed by enoyl-[acyl-carrier protein] reductase II: AWM71_02435.
3-Oxododecanoyl-[acp] <=> (3R)-3-Hydroxydodecanoyl-[acyl-carrier protein]. (3R)-3-Hydroxydodecanoyl-[acyl-carrier protein] + NADP+ <=> 3-Oxododecanoyl-[acp] + NADPH + H+ (R04964, EC 1.1.1.100). Catalysed by 3-oxoacyl-[acyl-carrier protein] reductase: AWM71_06310, AWM71_06410, AWM71_07055, AWM71_07425.
trans-Dodec-2-enoyl-[acp] <=> Dodecanoyl-[acyl-carrier protein]. Dodecanoyl-[acyl-carrier protein] + NAD+ <=> trans-Dodec-2-enoyl-[acp] + NADH + H+ (R04724, EC 1.3.1.9). Catalysed by enoyl-[acyl-carrier protein] reductase II: AWM71_02435.
3-Oxotetradecanoyl-[acp] <=> (3R)-3-Hydroxytetradecanoyl-[acyl-carrier protein]. (3R)-3-Hydroxytetradecanoyl-[acyl-carrier protein] + NADP+ <=> 3-Oxotetradecanoyl-[acp] + NADPH + H+ (R04566, EC 1.1.1.100). Catalysed by 3-oxoacyl-[acyl-carrier protein] reductase: AWM71_06310, AWM71_06410, AWM71_07055, AWM71_07425.
trans-Tetradec-2-enoyl-[acp] <=> Tetradecanoyl-[acp]. Tetradecanoyl-[acp] + NAD+ <=> trans-Tetradec-2-enoyl-[acp] + NADH + H+ (R04966, EC 1.3.1.9). Catalysed by enoyl-[acyl-carrier protein] reductase II: AWM71_02435.
3-Oxohexadecanoyl-[acp] <=> (3R)-3-Hydroxypalmitoyl-[acyl-carrier protein]. (3R)-3-Hydroxypalmitoyl-[acyl-carrier protein] + NADP+ <=> 3-Oxohexadecanoyl-[acp] + NADPH + H+ (R04543, EC 1.1.1.100). Catalysed by 3-oxoacyl-[acyl-carrier protein] reductase: AWM71_06310, AWM71_06410, AWM71_07055, AWM71_07425.
trans-Hexadec-2-enoyl-[acp] <=> Hexadecanoyl-[acp]. Hexadecanoyl-[acp] + NAD+ <=> trans-Hexadec-2-enoyl-[acp] + NADH + H+ (R04969, EC 1.3.1.9). Catalysed by enoyl-[acyl-carrier protein] reductase II: AWM71_02435.
3-Oxoacyl-[acyl-carrier protein] <=> (3R)-3-Hydroxyacyl-[acyl-carrier protein]. (3R)-3-Hydroxyacyl-[acyl-carrier protein] + NADP+ <=> 3-Oxoacyl-[acyl-carrier protein] + NADPH + H+ (R02767, EC 1.1.1.100). Catalysed by 3-oxoacyl-[acyl-carrier protein] reductase: AWM71_06310, AWM71_06410, AWM71_07055, AWM71_07425.
trans-2,3-Dehydroacyl-[acyl-carrier protein] <=> Acyl-[acyl-carrier protein]. Acyl-[acyl-carrier protein] + NAD+ <=> trans-2,3-Dehydroacyl-[acyl-carrier protein] + NADH + H+ (R01403, EC 1.3.1.9). Catalysed by enoyl-[acyl-carrier protein] reductase II: AWM71_02435.
3-Oxostearoyl-[acp] <=> (3R)-3-Hydroxyoctadecanoyl-[acyl-carrier protein]. 3-Oxostearoyl-[acp] + NADPH + H+ <=> (3R)-3-Hydroxyoctadecanoyl-[acyl-carrier protein] + NADP+ (R07763, EC 1.1.1.100). Catalysed by 3-oxoacyl-[acyl-carrier protein] reductase: AWM71_06310, AWM71_06410, AWM71_07055, AWM71_07425.
(2E)-Octadecenoyl-[acp] <=> Octadecanoyl-[acyl-carrier protein]. (2E)-Octadecenoyl-[acp] + NADH + H+ <=> Octadecanoyl-[acyl-carrier protein] + NAD+ (R07765, EC 1.3.1.9). Catalysed by enoyl-[acyl-carrier protein] reductase II: AWM71_02435.

## Other genes on the map
AWM71_00160: acyl carrier protein [K02078]
AWM71_01550: acyl carrier protein [K02078]
